A KEGG organism pathway
Organism: Fidelibacter multiformis (Prokaryotes > Bacteria > Fidelibacterota > Fidelibacter)
Genes are placed on KEGG's reference pathway by orthology. The organism may not use every step.
Only part of this genome's gene assignments is listed here.

[Reaction sequence 1 (genes listed for only part of it)]
(1) D-Fructose 6-phosphate <=> D-Mannose 6-phosphate. Reaction R00772.
(2) D-Mannose 6-phosphate <=> D-Mannose 1-phosphate (R01818, EC 5.4.2.8). Catalysed by phosphomannomutase: glmM (FMIA91_15180).
(3) D-Mannose 1-phosphate => GDP-mannose. GTP + D-Mannose 1-phosphate <=> Diphosphate + GDP-mannose (R00885, EC 2.7.7.13). Catalysed by mannose-1-phosphate guanylyltransferase: FMIA91_16530.

[Further reactions]
D-Fructose 1,6-bisphosphate <=> D-Glyceraldehyde 3-phosphate. D-Fructose 1,6-bisphosphate <=> Glycerone phosphate + D-Glyceraldehyde 3-phosphate (R01068, EC 4.1.2.13). Catalysed by fructose-bisphosphate aldolase, class II: fbaA (FMIA91_09350).
D-Glyceraldehyde 3-phosphate <=> Glycerone phosphate (R01015, EC 5.3.1.1). Catalysed by triosephosphate isomerase (TIM): tpiA (FMIA91_06750).
D-Fructose 1-phosphate <=> Glycerone phosphate + D-Glyceraldehyde (R02568, EC 4.1.2.13). Catalysed by fructose-bisphosphate aldolase, class II: fbaA.
D-Allose 6-phosphate <=> D-Allulose 6-phosphate (R09030, EC 5.3.1.6). Catalysed by ribose 5-phosphate isomerase B: rpiB (FMIA91_06380).

This pathway is Fructose and mannose metabolism - Fidelibacter multiformis.
KEGG pathway fml00051
Class: Metabolism > Carbohydrate metabolism

[Modules complete in this genome]
GDP-Man biosynthesis, Fru-6P => GDP-Man (M01000)
